EMBL GEMs Halioglobus japonicus NBRC 107739: Tyrosine, Tryptophan, and Phenylalanine Metabolism
Organism: Halioglobus japonicus NBRC 107739
20 reactions and 20 genes.
The model file names no subsystems; reactions are grouped by the subsystem or pathway that their identifiers have in BiGG, VMH, KEGG or MetaCyc, so a group may be only a fragment of its pathway.

1. 3-deoxy-D-arabino-heptulosonate 7-phosphate synthetase (DDPA), EC 2.5.1.54
   D-Erythrose 4-phosphate + H2O + Phosphoenolpyruvate → 2-Dehydro-3-deoxy-D-arabino-heptonate 7-phosphate + Phosphate  (cytosol)
   Genes: WP_084199814.1 or WP_084200201.1

2. 3-dehydroquinate synthase (DHQS), EC 4.2.3.4
   2-Dehydro-3-deoxy-D-arabino-heptonate 7-phosphate → 3-Dehydroquinate + Phosphate  (cytosol)
   Genes: WP_084201037.1

3. 3-dehydroquinate dehydratase, irreversible (DHQTi), EC 4.2.1.10
   3-Dehydroquinate → 3-Dehydroshikimate + H2O  (cytosol)
   Genes: WP_084197791.1

4. Shikimate dehydrogenase (SHK3Dr), EC 1.1.1.282
   3-Dehydroshikimate + H+ + NADPH ⇌ NADP+ + Shikimate  (cytosol)

5. Shikimate kinase (SHKK), EC 2.7.1.71
   ATP + Shikimate → ADP + H+ + Shikimate 5-phosphate  (cytosol)
   Genes: WP_082850170.1 or WP_084201023.1

6. 3-phosphoshikimate 1-carboxyvinyltransferase (PSCVT), EC 2.5.1.19
   Phosphoenolpyruvate + Shikimate 5-phosphate ⇌ 5-O-(1-Carboxyvinyl)-3-phosphoshikimate + Phosphate  (cytosol)
   Genes: WP_066048352.1

7. Chorismate synthase (CHORS), EC 4.2.3.5
   5-O-(1-Carboxyvinyl)-3-phosphoshikimate → Chorismate + Phosphate  (cytosol)
   Genes: WP_084199709.1

8. Anthranilate synthase (ANS), EC 4.1.3.27
   Chorismate + L-Glutamine → Anthranilate + L-Glutamate + H+ + Pyruvate  (cytosol)
   Genes: WP_084199624.1 or (WP_066053795.1 and WP_084197801.1)

9. Anthranilate phosphoribosyltransferase (ANPRT), EC 2.4.2.18
   Anthranilate + 5-Phospho-alpha-D-ribose 1-diphosphate → Diphosphate + N-(5-Phospho-D-ribosyl)anthranilate  (cytosol)
   Genes: WP_084197800.1 or WP_084199624.1

10. Phosphoribosylanthranilate isomerase (irreversible) (PRAIi), EC 5.3.1.24
   N-(5-Phospho-D-ribosyl)anthranilate → 1-(2-Carboxyphenylamino)-1-deoxy-D-ribulose 5-phosphate  (cytosol)
   Genes: WP_084199483.1

11. Indole-3-glycerol-phosphate synthase (IGPS), EC 4.1.1.48
   1-(2-Carboxyphenylamino)-1-deoxy-D-ribulose 5-phosphate + H+ → C'-(3-Indolyl)-glycerol 3-phosphate + CO2 + H2O  (cytosol)
   Genes: WP_084201015.1

12. Tryptophan synthase (indoleglycerol phosphate) (TRPS1), EC 4.2.1.20
   C'-(3-Indolyl)-glycerol 3-phosphate + L-Serine → Glyceraldehyde 3-phosphate + H2O + L-Tryptophan  (cytosol)
   Genes: WP_084199485.1 and WP_084199487.1

13. Tryptophan synthase (indoleglycerol phosphate) (TRPS3), EC 4.2.1.20
   C'-(3-Indolyl)-glycerol 3-phosphate → Glyceraldehyde 3-phosphate + Indole  (cytosol)
   Genes: WP_084199487.1

14. Tryptophan synthase (indole) (TRPS2), EC 4.2.1.20
   Indole + L-Serine → H2O + L-Tryptophan  (cytosol)
   Genes: WP_084199485.1

15. Phenylalanine transaminase (PHETA1), EC 2.6.1.9
   2-Oxoglutarate + L-Phenylalanine ⇌ L-Glutamate + Phenylpyruvate  (cytosol)
   Genes: WP_084198669.1 or WP_084200824.1 or WP_084201164.1

16. Tyrosine transaminase (TYRTA), EC 2.6.1.1, 2.6.1.5, 2.6.1.57
   2-Oxoglutarate + L-Tyrosine ⇌ 3-(4-Hydroxyphenyl)pyruvate + L-Glutamate  (cytosol)
   Genes: WP_084198669.1 or WP_084200824.1 or WP_084201164.1

17. Indolepyruvate ferredoxin oxidoreductase (phenylpyvurate) (IOR2b)
   CoA + Phenylpyruvate + Ferredoxin (oxidized form 4:2) ⇌ CO2 + H+ + Phenylacetyl-CoA + Ferredoxin (reduced form 4:2)  (cytosol)

18. Chorismate mutase (CHORM), EC 5.4.99.5
   Chorismate → Prephenate  (cytosol)
   Genes: WP_066048358.1

19. Prephenate dehydrogenase (PPND), EC 1.3.1.12
   NAD+ + Prephenate → 3-(4-Hydroxyphenyl)pyruvate + CO2 + NADH  (cytosol)
   Genes: WP_066048352.1

20. Prephenate dehydratase (PPNDH), EC 4.2.1.91
   H+ + Prephenate → CO2 + H2O + Phenylpyruvate  (cytosol)
   Genes: WP_066048358.1